Organism: Acinetobacter nectaris CIP 110549. Proteins placed by automatic annotation (unreviewed entries).

Sub-pathway: AMP from IMP
Step 1 of 2: adenylosuccinate synthase (EC 6.3.4.4). Genes: purA (P256_00185, V2TT30)
  IMP + L-aspartate + GTP = N(6)-(1,2-dicarboxyethyl)-AMP + GDP + phosphate + 2 H(+) [RHEA:15753]
Step 2 of 2: adenylosuccinate lyase (EC 4.3.2.2). Genes: P256_00777 (V2TXD3)
  N(6)-(1,2-dicarboxyethyl)-AMP = fumarate + AMP [RHEA:16853]
  (2S)-2-[5-amino-1-(5-phospho-beta-D-ribosyl)imidazole-4-carboxamido]succinate = 5-amino-1-(5-phospho-beta-D-ribosyl)imidazole-4-carboxamide + fumarate [RHEA:23920]

Pathway: AMP biosynthesis via de novo pathway (purine metabolism) in Acinetobacter nectaris CIP 110549.
